Methylglyoxal Metabolism in Sunxiuqinia elliptica CGMCC 1 9156
Subsystem of EMBL GEMs Sunxiuqinia elliptica CGMCC 1 9156, a genome-scale metabolic model of Sunxiuqinia elliptica CGMCC 1 9156. It holds 4 reactions and 4 genes.
The model file names no subsystems; reactions are grouped by the subsystem or pathway that their identifiers have in BiGG, VMH, KEGG or MetaCyc, so a group may be only a fragment of its pathway.

reaction | equation | compartment | EC | gene rule | PMID
Methylglyoxal synthase | Dihydroxyacetone phosphate => Methylglyoxal + Phosphate | cytosol | 4.2.3.3 | WP_093919690.1 or WP_093919724.1 (can also be spontaneous) | -
Aldose reductase (methylglyoxal) | H+ + Methylglyoxal + NADPH => Acetol + NADP+ | cytosol | 1.1.1.- | WP_093917918.1 | -
Lactoylglutathione lyase | Reduced glutathione + Methylglyoxal => (R)-S-Lactoylglutathione | cytosol | 4.4.1.5 | - | -
Hydroxyacylglutathione hydrolase | H2O + (R)-S-Lactoylglutathione => Reduced glutathione + H+ + D-Lactate | cytosol | 3.1.2.6 | WP_093917822.1 | -